Oxidative Phosphorylation in Corynebacterium falsenii DSM 44353 BL 8171
Subsystem of EMBL GEMs Corynebacterium falsenii DSM 44353 BL 8171, a genome-scale metabolic model of Corynebacterium falsenii DSM 44353 BL 8171. It holds 11 reactions and 19 genes.
The model file names no subsystems; reactions are grouped by the subsystem or pathway that their identifiers have in BiGG, VMH, KEGG or MetaCyc, so a group may be only a fragment of its pathway.

1. Cytochrome oxidase bd (ubiquinol-8: 2 protons)
   2 H+ [cytosol] + 0.5 O2 [cytosol] + Ubiquinol-8 [cytosol] -> H2O [cytosol] + Ubiquinone-8 [cytosol] + 2 H+ [extracellular space]
   Genes: LA343_RS04090 and cydB and cydC and LA343_RS04100

2. Dimethyl sulfoxide reductase (Demethylmenaquinol 8)
   2-Demethylmenaquinol 8 [cytosol] + Dimethyl sulfoxide [extracellular space] -> 2-Demethylmenaquinone 8 [cytosol] + Dimethyl sulfide [extracellular space] + H2O [extracellular space]

3. L-Lactate dehydrogenase (ubiquinone), EC 1.1.2.3
   L-Lactate + Ubiquinone-8 -> Pyruvate + Ubiquinol-8  (cytosol)
   Genes: LA343_RS11155

4. Pyruvate oxidase
   H2O + Pyruvate + Ubiquinone-8 -> Acetate + CO2 + Ubiquinol-8  (cytosol)
   Genes: LA343_RS06130

5. L-Lactate dehydrogenase (menaquinone), EC 1.1.2.3
   L-Lactate + Menaquinone 8 -> Menaquinol 8 + Pyruvate  (cytosol)
   Genes: LA343_RS11155

6. NADH dehydrogenase (ubiquinone-8 )
   H+ + NADH + Ubiquinone-8 -> NAD+ + Ubiquinol-8  (cytosol)
   Genes: LA343_RS07060

7. NADPH Quinone Reductase (Ubiquinone-8)
   H+ + NADPH + Ubiquinone-8 -> NADP+ + Ubiquinol-8  (cytosol)
   Genes: LA343_RS05320

8. QRr
   H+ + NADPH + Ubiquinone -> NADP+ + Ubiquinol  (cytosol)
   Genes: LA343_RS01590

9. Thioredoxin reductase (NADPH), EC 1.8.1.9
   H+ + NADPH + Oxidized thioredoxin -> NADP+ + Reduced thioredoxin  (cytosol)
   Genes: ahpF or trxA or trxB

10. CYO1a
   2 H+ [cytosol] + 2 Ferricytochrome c [cytosol] + Ubiquinol [cytosol] -> 2 H+ [extracellular space] + 2 Ferrocytochrome c C42H53FeN8O6S2 [cytosol] + Ubiquinone [cytosol]
   Genes: qcrC and qcrA and qcrB

11. CYO1b
   0.5 O2 + 2 Ferrocytochrome c C42H53FeN8O6S2 -> H2O + 2 Ferricytochrome c  (cytosol)
   Genes: ctaD and ctaC and ctaE and LA343_RS07450

Genes: qcrC, qcrA, qcrB, ctaD, ctaC, ctaE, LA343_RS07450, LA343_RS04090, cydB, cydC, LA343_RS04100, LA343_RS11155, LA343_RS07060, LA343_RS05320, LA343_RS06130, LA343_RS01590, ahpF, trxA, trxB